Organism: Cecembia rubra. Proteins placed by automatic annotation (unreviewed entries).

Sub-pathway: glycine from L-threonine
Step 2 of 2: glycine C-acetyltransferase (EC 2.3.1.29). Genes: kbl (CLV48_104266, A0A2P8E6J6)
  glycine + acetyl-CoA = (2S)-2-amino-3-oxobutanoate + CoA [RHEA:20736]

Pathway: L-threonine degradation via oxydo-reductase pathway (amino-acid degradation) in Cecembia rubra.
